MapMan bin: Protein biosynthesis > translation elongation > diphthamide-modification of eEF2 > DPH5 diphthine methyl ester synthase
Species: Cyanidioschyzon merolae
Database: MapMan bin assignment (Mercator4 X4, Ensembl Plants 39)
Identifier: 17.4.4.5
Parent bin: Protein biosynthesis > translation elongation > diphthamide-modification of eEF2

Genes assigned to this bin (1):
- CYME_CMJ181C (probable diphthine synthase)
